Organism: Acidiplasma cupricumulans. Proteins placed by automatic annotation (unreviewed entries).

Other members. Genes: AOG55_02515 (A0A0Q0WE56)

Pathway: L-methionine biosynthesis via de novo pathway (amino-acid biosynthesis) in Acidiplasma cupricumulans.
